Glycine biosynthesis in Methyloceanibacter caenitepidi

Class: Amino-acid biosynthesis. Proteins placed by automatic annotation (unreviewed entries).

Sub-pathway: glycine from L-serine
Step 1 of 1: glycine hydroxymethyltransferase (EC 2.1.2.1). Genes: glyA (GL4_1969, A0A0A8K607)
  (6R)-5,10-methylene-5,6,7,8-tetrahydrofolate + glycine + H2O = (6S)-5,6,7,8-tetrahydrofolate + L-serine [RHEA:15481]
